Organism: Micromonospora rifamycinica. Proteins placed by automatic annotation (unreviewed entries).

Sub-pathway: sn-glycerol 3-phosphate from glycerol
Step 1 of 1: glycerol kinase (EC 2.7.1.30). Genes: glpK (GA0070623_4723, A0A1C5KA99)
  glycerol + ATP = sn-glycerol 3-phosphate + ADP + H(+) [RHEA:21644]

Pathway: glycerol degradation via glycerol kinase pathway (polyol metabolism) in Micromonospora rifamycinica.
